Organism: Homo sapiens

Predicted complexes listed under this subunit:
1. FAM47A, [this subunit] [hu.MAP2, hu.MAP3]

Subunit: LAIR1